Sucrose biosynthesis in Acaryochloris marina MBIC11017

Class: Glycan biosynthesis. Proteins placed by automatic annotation (unreviewed entries).

Sub-pathway: sucrose from D-fructose 6-phosphate and UDP-alpha-D-glucose
Step 2 of 2: sucrose-phosphate phosphatase (EC 3.1.3.24). Genes: spp (AM1_2884, B0CAE8)
  sucrose 6(F)-phosphate + H2O = sucrose + phosphate [RHEA:19289]
